Mycolic acid biosynthesis in Micromonospora globispora

Class: Lipid metabolism. Proteins placed by automatic annotation (unreviewed entries).

Member: enoyl-[acyl-carrier-protein] reductase (NADH) (EC 1.3.1.9). Genes: DLJ46_25575 (A0A317JUP6)
  a 2,3-saturated acyl-[ACP] + NAD(+) = a (2E)-enoyl-[ACP] + NADH + H(+) [RHEA:10240]
